# Ubiquinone and other terpenoid-quinone biosynthesis - Brevibacillus composti
KEGG pathway bcop00130
Organism: Brevibacillus composti (Prokaryotes > Bacteria > Bacilli > Brevibacillus)
Genes are placed on KEGG's reference pathway by orthology. The organism may not use every step.
Class: Metabolism > Metabolism of cofactors and vitamins

Ubiquinone (UQ), also called coenzyme Q, and plastoquinone (PQ) are electron carriers in oxidative phosphorylation and photosynthesis, respectively. The quinoid nucleus of ubiquinone is derived from the shikimate pathway; 4-hydroxybenzoate is directly formed from chorismate in bacteria, while it can be formed from either chorismate or tyrosine in yeast. The following biosynthesis of terpenoid moiety involves reactions of prenylation, decarboxylation, and three hydroxylations alternating with three methylations. The order of these reactions are somewhat different between bacteria and yeast. Phylloquinone (vitamin K1), menaquinone (vitamin K2), and tocopherol (vitamin E) are fat-soluble vitamins. Phylloquinone is a compound present in all photosynthetic plants serving as a cofactor for photosystem I-mediated electron transport. Menaquinone is an obligatory component of the electron-transfer pathway in bacteria.

## Menaquinone biosynthesis, futalosine pathway (module M00930, partly present)
1. Chorismate => 3-[(1-Carboxyvinyl)oxy]benzoate. Chorismate <=> 3-[(1-Carboxyvinyl)oxy]benzoate + H2O (R10666, EC 4.2.1.151). Catalysed by chorismate dehydratase: JD108_12420.
2. 3-[(1-Carboxyvinyl)oxy]benzoate => 6-Amino-6-deoxyfutalosine. S-Adenosyl-L-methionine + 3-[(1-Carboxyvinyl)oxy]benzoate + H2O <=> 6-Amino-6-deoxyfutalosine + L-Methionine + HCO3- (R10667, EC 2.5.1.120). Catalysed by aminodeoxyfutalosine synthase: mqnE (JD108_05055).
3. 6-Amino-6-deoxyfutalosine => Futalosine. Reaction R10695. No gene is listed for this step.
4. Futalosine => Dehypoxanthine futalosine. Futalosine + H2O <=> Dehypoxanthine futalosine + Hypoxanthine (R08587, EC 3.2.2.26). Catalysed by futalosine hydrolase: JD108_18565.
5. Dehypoxanthine futalosine => Cyclic dehypoxanthine futalosine. Dehypoxanthine futalosine + S-Adenosyl-L-methionine <=> Cyclic dehypoxanthine futalosine + 5'-Deoxyadenosine + L-Methionine (R08588, EC 1.21.98.1). Catalysed by cyclic dehypoxanthinyl futalosine synthase: mqnC (JD108_15885), mqnC (JD108_16415).
6. Cyclic dehypoxanthine futalosine => 1,4-Dihydroxy-6-naphthoate. Cyclic dehypoxanthine futalosine <=> 1,4-Dihydroxy-6-naphthoate + Glycerone (R08589, EC 4.1.99.29). Catalysed by 5,8-dihydroxy-2-naphthoate synthase: JD108_18560.

## Further reactions
- (1R,6R)-6-Hydroxy-2-succinylcyclohexa-2,4-diene-1-carboxylate => 2-Succinylbenzoate. 2-Succinylbenzoate + H2O <=> (1R,6R)-6-Hydroxy-2-succinylcyclohexa-2,4-diene-1-carboxylate (R04031, EC 4.2.1.113). Catalysed by o-succinylbenzoate synthase: menC (JD108_06210).
- 4-Hydroxybenzoate + all-trans-Polyprenyl diphosphate => 4-Hydroxy-3-polyprenylbenzoate. all-trans-Polyprenyl diphosphate + 4-Hydroxybenzoate <=> 4-Hydroxy-3-polyprenylbenzoate + Diphosphate (R05000, EC 2.5.1.39). Catalysed by 4-hydroxybenzoate polyprenyltransferase: JD108_12430.
- 2-Methoxy-6-all-trans-polyprenyl-1,4-benzoquinol => 5-Methoxy-2-methyl-3-(all-trans-polyprenyl)benzene-1,4-diol. S-Adenosyl-L-methionine + 2-Methoxy-6-all-trans-polyprenyl-1,4-benzoquinol <=> S-Adenosyl-L-homocysteine + 5-Methoxy-2-methyl-3-(all-trans-polyprenyl)benzene-1,4-diol (R09737, EC 2.1.1.201). Catalysed by demethylmenaquinone methyltransferase / 2-methoxy-6-polyprenyl-1,4-benzoquinol methylase: JD108_12435.
- Demethylmenaquinol => Menaquinol. Demethylmenaquinol + S-Adenosyl-L-methionine <=> Menaquinol + S-Adenosyl-L-homocysteine (R09736, EC 2.1.1.163). Catalysed by demethylmenaquinone methyltransferase / 2-methoxy-6-polyprenyl-1,4-benzoquinol methylase: JD108_12435.
- 4-Hydroxy-3-polyprenylbenzoate => 2-Polyprenylphenol. 2-Polyprenylphenol + CO2 <=> 4-Hydroxy-3-polyprenylbenzoate (R04985, EC 4.1.1.98). Catalysed by flavin prenyltransferase: JD108_12425.
- Phylloquinone => Phylloquinol. Phylloquinone + NADH + H+ <=> Phylloquinol + NAD+ (R03816, EC 1.6.5.2). Catalysed by NAD(P)H dehydrogenase (quinone): wrbA (JD108_00300).
- Menaquinone => Menaquinol. Menaquinone + H+ + NADH <=> Menaquinol + NAD+ (R02964, EC 1.6.5.2). Catalysed by NAD(P)H dehydrogenase (quinone): wrbA.
- 3-(4-Hydroxyphenyl)pyruvate => Homogentisate. 3-(4-Hydroxyphenyl)pyruvate + Oxygen <=> Homogentisate + CO2 (R02521, EC 1.13.11.27). Catalysed by 4-hydroxyphenylpyruvate dioxygenase: hppD (JD108_06015).
- 2-Polyprenyl-6-methoxy-1,4-benzoquinone + S-Adenosyl-L-methionine <=> 2-Polyprenyl-3-methyl-6-methoxy-1,4-benzoquinone + S-Adenosyl-L-homocysteine (R08774). Catalysed by demethylmenaquinone methyltransferase / 2-methoxy-6-polyprenyl-1,4-benzoquinol methylase: JD108_12435.
